Pantothenate and CoA biosynthesis - Halosimplex pelagicum
KEGG pathway hpel00770
Organism: Halosimplex pelagicum (Prokaryotes > Archaea > Methanobacteriota > Halosimplex)
The steps and any description are KEGG's general ones. This genome's genes are matched to them by orthology.
Class: Metabolism > Metabolism of cofactors and vitamins

Coenzyme A biosynthesis, archaea, 2-oxoisovalerate => 4-phosphopantoate => CoA (module M00914, complete in this genome)
Step 1: 3-Methyl-2-oxobutanoic acid => 2-Dehydropantoate. 5,10-Methylenetetrahydrofolate + 3-Methyl-2-oxobutanoic acid + H2O <=> Tetrahydrofolate + 2-Dehydropantoate (R01226, EC 2.1.2.11). Catalysed by 3-methyl-2-oxobutanoate hydroxymethyltransferase: panB (HZS54_25205).
Step 2: 2-Dehydropantoate <=> (R)-Pantoate. (R)-Pantoate + NADP+ <=> 2-Dehydropantoate + NADPH + H+ (R02472, EC 1.1.1.169). Catalysed by 2-dehydropantoate 2-reductase: HZS54_00600.
Step 3: (R)-Pantoate => (R)-4-Phosphopantoate. ATP + (R)-Pantoate <=> ADP + (R)-4-Phosphopantoate (R09378, EC 2.7.1.169). Catalysed by pantoate kinase: HZS54_09840.
Step 4: (R)-4-Phosphopantoate => D-4'-Phosphopantothenate. ATP + (R)-4-Phosphopantoate + beta-Alanine <=> AMP + Diphosphate + D-4'-Phosphopantothenate (R09379, EC 6.3.2.36). Catalysed by 4-phosphopantoate---beta-alanine ligase: HZS54_09825.
Step 5: D-4'-Phosphopantothenate => (R)-4'-Phosphopantothenoyl-L-cysteine. CTP + D-4'-Phosphopantothenate + L-Cysteine <=> CMP + Diphosphate + (R)-4'-Phosphopantothenoyl-L-cysteine (R04231, EC 6.3.2.5). Catalysed by phosphopantothenoylcysteine decarboxylase / phosphopantothenate---cysteine ligase: coaBC (HZS54_22995).
Step 6: (R)-4'-Phosphopantothenoyl-L-cysteine => Pantetheine 4'-phosphate. (R)-4'-Phosphopantothenoyl-L-cysteine <=> Pantetheine 4'-phosphate + CO2 (R03269, EC 4.1.1.36). Catalysed by phosphopantothenoylcysteine decarboxylase / phosphopantothenate---cysteine ligase: coaBC.
Step 7: Pantetheine 4'-phosphate <=> Dephospho-CoA. ATP + Pantetheine 4'-phosphate <=> Diphosphate + Dephospho-CoA (R03035, EC 2.7.7.3). Catalysed by pantetheine-phosphate adenylyltransferase: HZS54_07750, HZS54_22095.
Step 8: Dephospho-CoA => CoA. GTP + Dephospho-CoA <=> GDP + CoA (R12608, EC 2.7.1.237). Catalysed by GTP-dependent dephospho-CoA kinase: HZS54_02690.

Pantothenate biosynthesis, valine/L-aspartate => pantothenate (module M00119, partly present)
Step 1: L-Valine <=> 3-Methyl-2-oxobutanoic acid. L-Valine + 2-Oxoglutarate <=> 3-Methyl-2-oxobutanoic acid + L-Glutamate (R01214, EC 2.6.1.42). Catalysed by branched-chain amino acid aminotransferase: HZS54_00940, HZS54_01895.
Step 2: 3-Methyl-2-oxobutanoic acid => 2-Dehydropantoate. Reaction R01226 (panB), as in step 1 of module M00914.
Step 3: 2-Dehydropantoate <=> (R)-Pantoate. Reaction R02472 (HZS54_00600), as in step 2 of module M00914.
Step 4: New starting compound: L-Aspartate => beta-Alanine. L-Aspartate <=> beta-Alanine + CO2 (R00489, EC 4.1.1.11). Catalysed by tyrosine decarboxylase / aspartate 1-decarboxylase: mfnA (HZS54_09975).
Step 5: (R)-Pantoate + beta-Alanine => Pantothenate. Reaction R02473. No gene is listed for this step.

Further reactions
- 3-Aminopropanal => beta-Alanine. 3-Aminopropanal + NAD+ + H2O <=> beta-Alanine + NADH + H+ (R00904, EC 1.2.1.3). Catalysed by aldehyde dehydrogenase (NAD+): HZS54_17530, HZS54_18920.
- Pyruvate => (S)-2-Acetolactate. (S)-2-Acetolactate + CO2 <=> 2 Pyruvate (R00226, EC 2.2.1.6). Catalysed by acetolactate synthase I/II/III large subunit: HZS54_04170, ilvB (HZS54_17560); acetolactate synthase I/III small subunit: ilvN (HZS54_17565).
- (S)-2-Acetolactate => (R)-2,3-Dihydroxy-3-methylbutanoate. (R)-2,3-Dihydroxy-3-methylbutanoate + NADP+ <=> (S)-2-Acetolactate + NADPH + H+ (R04439, EC 1.1.1.86). Catalysed by ketol-acid reductoisomerase: ilvC (HZS54_17570).
- (R)-2,3-Dihydroxy-3-methylbutanoate => 3-Methyl-2-oxobutanoic acid. (R)-2,3-Dihydroxy-3-methylbutanoate <=> 3-Methyl-2-oxobutanoic acid + H2O (R04441, EC 4.2.1.9). Catalysed by dihydroxy-acid dehydratase: ilvD (HZS54_03195).
- 5,6-Dihydrouracil => 3-Ureidopropionate. 5,6-Dihydrouracil + H2O <=> 3-Ureidopropionate (R02269, EC 3.5.2.2). Catalysed by dihydropyrimidinase: HZS54_24035.
- 3-Ureidopropionate => beta-Alanine. 3-Ureidopropionate + H2O <=> beta-Alanine + CO2 + Ammonia (R00905, EC 3.5.1.6). Catalysed by beta-ureidopropionase / N-carbamoyl-L-amino-acid hydrolase: HZS54_24040.

Modules complete in this genome
- Valine/isoleucine biosynthesis, pyruvate => valine / 2-oxobutanoate => isoleucine (M00019)
- Coenzyme A biosynthesis, archaea, 2-oxoisovalerate => 4-phosphopantoate => CoA (M00914)
